Organism: Streptomyces spinoverrucosus. Proteins placed by automatic annotation (unreviewed entries).

Sub-pathway: L-cysteine from L-homocysteine and L-serine
Step 1 of 2: cystathionine beta-synthase (EC 4.2.1.22). Genes: SSP24_44540 (A0A4Y3VMG8)
  L-homocysteine + L-serine = L,L-cystathionine + H2O [RHEA:10112]

Pathway: L-cysteine biosynthesis (amino-acid biosynthesis) in Streptomyces spinoverrucosus.
